Biotin metabolism - Methylomonas paludis
KEGG pathway mpad00780
Organism: Methylomonas paludis (Prokaryotes > Bacteria > other Gammaproteobacteria > Methylomonas)
Genes are placed on KEGG's reference pathway by orthology. The organism may not use every step.
Class: Metabolism > Metabolism of cofactors and vitamins

## Pimeloyl-ACP biosynthesis, BioC-BioH pathway, malonyl-ACP => pimeloyl-ACP (module M00572, complete in this genome)
1. Malonyl-[acyl-carrier protein] => Malonyl-[acp] methyl ester. S-Adenosyl-L-methionine + Malonyl-[acyl-carrier protein] <=> S-Adenosyl-L-homocysteine + Malonyl-[acp] methyl ester (R09543, EC 2.1.1.197). Catalysed by malonyl-CoA O-methyltransferase: bioC (KEF85_13915).
2. Malonyl-[acp] methyl ester => 3-Ketoglutaryl-[acp] methyl ester. Malonyl-[acp] methyl ester + Malonyl-[acyl-carrier protein] <=> 3-Ketoglutaryl-[acp] methyl ester + CO2 + Acyl-carrier protein (R10115, EC 2.3.1.179, 2.3.1.41). Catalysed by 3-oxoacyl-[acyl-carrier-protein] synthase I: fabB (KEF85_05045); 3-oxoacyl-[acyl-carrier-protein] synthase II: fabF (KEF85_03095).
3. 3-Ketoglutaryl-[acp] methyl ester => 3-Hydroxyglutaryl-[acp] methyl ester. 3-Ketoglutaryl-[acp] methyl ester + NADPH + H+ <=> 3-Hydroxyglutaryl-[acp] methyl ester + NADP+ (R10116, EC 1.1.1.100). Catalysed by 3-oxoacyl-[acyl-carrier protein] reductase: fabG (KEF85_12970).
4. 3-Hydroxyglutaryl-[acp] methyl ester => Enoylglutaryl-[acp] methyl ester. 3-Hydroxyglutaryl-[acp] methyl ester <=> Enoylglutaryl-[acp] methyl ester + H2O (R10117, EC 4.2.1.59). Catalysed by 3-hydroxyacyl-[acyl-carrier-protein] dehydratase: fabZ (KEF85_14945).
5. Enoylglutaryl-[acp] methyl ester => Glutaryl-[acp] methyl ester. Enoylglutaryl-[acp] methyl ester + NADPH + H+ <=> Glutaryl-[acp] methyl ester + NADP+ (R10118, EC 1.3.1.10). Catalysed by enoyl-[acyl-carrier protein] reductase I: KEF85_13680.
6. Glutaryl-[acp] methyl ester => 3-Ketopimeloyl-[acp] methyl ester. Glutaryl-[acp] methyl ester + Malonyl-[acyl-carrier protein] <=> 3-Ketopimeloyl-[acp] methyl ester + CO2 + Acyl-carrier protein (R10119, EC 2.3.1.179, 2.3.1.41). Catalysed by 3-oxoacyl-[acyl-carrier-protein] synthase I: fabB; 3-oxoacyl-[acyl-carrier-protein] synthase II: fabF.
7. 3-Ketopimeloyl-[acp] methyl ester => 3-Hydroxypimeloyl-[acp] methyl ester. 3-Ketopimeloyl-[acp] methyl ester + NADPH + H+ <=> 3-Hydroxypimeloyl-[acp] methyl ester + NADP+ (R10120, EC 1.1.1.100). Catalysed by 3-oxoacyl-[acyl-carrier protein] reductase: fabG.
8. 3-Hydroxypimeloyl-[acp] methyl ester => Enoylpimeloyl-[acp] methyl ester. 3-Hydroxypimeloyl-[acp] methyl ester <=> Enoylpimeloyl-[acp] methyl ester + H2O (R10121, EC 4.2.1.59). Catalysed by 3-hydroxyacyl-[acyl-carrier-protein] dehydratase: fabZ.
9. Enoylpimeloyl-[acp] methyl ester => Pimeloyl-[acyl-carrier protein] methyl ester. Enoylpimeloyl-[acp] methyl ester + NADPH + H+ <=> Pimeloyl-[acyl-carrier protein] methyl ester + NADP+ (R10122, EC 1.3.1.10). Catalysed by enoyl-[acyl-carrier protein] reductase I: KEF85_13680.
10. Pimeloyl-[acyl-carrier protein] methyl ester => Pimeloyl-[acyl-carrier protein]. Pimeloyl-[acyl-carrier protein] methyl ester + H2O <=> Pimeloyl-[acyl-carrier protein] + Methanol (R09725, EC 3.1.1.85). Catalysed by pimeloyl-[acyl-carrier protein] methyl ester esterase: bioH (KEF85_13920).

## Biotin biosynthesis, pimeloyl-ACP/CoA => biotin (module M00123, complete in this genome)
1. Pimeloyl-[acyl-carrier protein] => 8-Amino-7-oxononanoate. Pimeloyl-[acyl-carrier protein] + L-Alanine <=> 8-Amino-7-oxononanoate + Acyl-carrier protein + CO2 (R10124, EC 2.3.1.47). Catalysed by 8-amino-7-oxononanoate synthase: bioF (KEF85_13925).
2. New starting compound: Pimeloyl-CoA => 8-Amino-7-oxononanoate. Pimeloyl-CoA + L-Alanine <=> 8-Amino-7-oxononanoate + CoA + CO2 (R03210, EC 2.3.1.47). Catalysed by 8-amino-7-oxononanoate synthase: bioF.
3. 8-Amino-7-oxononanoate => 7,8-Diaminononanoate. S-Adenosyl-L-methionine + 8-Amino-7-oxononanoate <=> S-Adenosyl-4-methylthio-2-oxobutanoate + 7,8-Diaminononanoate (R03231, EC 2.6.1.62). Catalysed by adenosylmethionine---8-amino-7-oxononanoate aminotransferase: KEF85_00795.
4. 7,8-Diaminononanoate => Dethiobiotin. ATP + 7,8-Diaminononanoate + CO2 <=> ADP + Orthophosphate + Dethiobiotin (R03182, EC 6.3.3.3). Catalysed by dethiobiotin synthetase: bioD (KEF85_13910).
5. Dethiobiotin => Biotin. Dethiobiotin + Sulfur donor + 2 S-Adenosyl-L-methionine + 2 e- + 2 H+ <=> Biotin + 2 L-Methionine + 2 5'-Deoxyadenosine (R01078, EC 2.8.1.6). Catalysed by biotin synthase: bioB (KEF85_13930).

## Further reactions
8-Amino-7-(carboxyamino)nonanoate => Dethiobiotin. 8-Amino-7-(carboxyamino)nonanoate + ATP <=> Dethiobiotin + ADP + Orthophosphate (R12934, EC 6.3.3.3). Catalysed by dethiobiotin synthetase: bioD.
Biotin => Biotinyl-5'-AMP. ATP + Biotin <=> Diphosphate + Biotinyl-5'-AMP (R01074, EC 6.3.4.15). Catalysed by BirA family transcriptional regulator, biotin operon repressor / biotin---[acetyl-CoA-carboxylase] ligase: birA (KEF85_09660).
Biotinyl-5'-AMP => Holo-[carboxylase]. Biotinyl-5'-AMP + Apo-[carboxylase] <=> AMP + Holo-[carboxylase] (R05145, EC 6.3.4.15). Catalysed by BirA family transcriptional regulator, biotin operon repressor / biotin---[acetyl-CoA-carboxylase] ligase: birA.

## Modules complete in this genome
Biotin biosynthesis, pimeloyl-ACP/CoA => biotin (M00123)
Pimeloyl-ACP biosynthesis, BioC-BioH pathway, malonyl-ACP => pimeloyl-ACP (M00572)
